Pathway: Integrated stress response (ISR) signaling pathway - Pseudomonas psychrophila
KEGG pathway ppsh04156
Organism: Pseudomonas psychrophila (Prokaryotes > Bacteria > other Gammaproteobacteria > Pseudomonas)
Derived from the reference map by orthology, which does not show that the pathway is active here.
Class: Cellular Processes > Cell growth and death

[Genes]
  htpG (G5J76_11165): molecular chaperone HtpG [K04079]
  G5J76_05100: tRNA-Ile [K14230]
  G5J76_08300: tRNA-Met [K14230]
  G5J76_08305: tRNA-Met [K14230]
  G5J76_08310: tRNA-Met [K14230]
  G5J76_23070: tRNA-Met [K14230]
  G5J76_23435: tRNA-Met [K14230]
  dnaK (G5J76_23505): molecular chaperone DnaK [K04043]
  groL (G5J76_08365): chaperonin GroEL [K04077; EC 5.6.1.7]
  G5J76_02140: gamma-glutamylcyclotransferase [K07232; EC 4.3.2.7]
